N(7)-methylguanine-tRNA biosynthesis in Ramularia collo-cygni

Class: tRNA modification. Proteins placed by automatic annotation (unreviewed entries).

Member: tRNA (guanine(46)-N(7))-methyltransferase (EC 2.1.1.33). Genes: TRM8 (RCC_08578, A0A2D3VCW8)
  guanosine(46) in tRNA + S-adenosyl-L-methionine = N(7)-methylguanosine(46) in tRNA + S-adenosyl-L-homocysteine [RHEA:42708]
Other members. Genes: RCC_03564 (A0A2D3UZB1)
